L-serine biosynthesis in Nitrincola nitratireducens

Class: Amino-acid biosynthesis. Proteins placed by automatic annotation (unreviewed entries).

Sub-pathway: L-serine from 3-phospho-D-glycerate
Step 1 of 3: phosphoglycerate dehydrogenase (EC 1.1.1.95); 2-oxoglutarate reductase (EC 1.1.1.399). Genes: serA (D791_02064, W9V1Y8)
  (2R)-3-phosphoglycerate + NAD(+) = 3-phosphooxypyruvate + NADH + H(+) [RHEA:12641]
  (R)-2-hydroxyglutarate + NAD(+) = 2-oxoglutarate + NADH + H(+) [RHEA:49612]
Step 2 of 3: phosphoserine transaminase (EC 2.6.1.52). Genes: serC (D791_01431, W9UWP0)
  O-phospho-L-serine + 2-oxoglutarate = 3-phosphooxypyruvate + L-glutamate [RHEA:14329]
  4-(phosphooxy)-L-threonine + 2-oxoglutarate = (R)-3-hydroxy-2-oxo-4-phosphooxybutanoate + L-glutamate [RHEA:16573]
Step 3 of 3: phosphoserine phosphatase (EC 3.1.3.3). Genes: serB_2 (D791_02949, W9USV5)
  O-phospho-L-serine + H2O = L-serine + phosphate [RHEA:21208]
  O-phospho-D-serine + H2O = D-serine + phosphate [RHEA:24873]
